Cell cycle organisation > cell cycle control > cyclin-dependent regulation > cyclin activities > cyclin (CYL1)
Utricularia gibba, MapMan bin assignment (PLAZA 5.0)

Identifier: 13.1.1.1.10
Parent bin: Cell cycle organisation > cell cycle control > cyclin-dependent regulation > cyclin activities

Genes assigned to this bin (1):
- unitig_736.g22389
